Pathway: Ribosome biogenesis in eukaryotes - Streptantibioticus cattleyicolor NRRL 8057 = DSM 46488
KEGG pathway scy03008
Organism: Streptantibioticus cattleyicolor NRRL 8057 = DSM 46488 (Prokaryotes > Bacteria > Actinomycetota > Streptantibioticus)
Projected from a reference pathway through KEGG orthologs, so not all of it need apply to this organism.
Class: Genetic Information Processing > Translation

[Genes]
- SCATT_43970: ribonuclease III [K03685; EC 3.1.26.3]
- SCATT_18580: oligoribonuclease [K13288; EC 3.1.-.-]
